Pathway: Fructose and mannose metabolism - Panacibacter ginsenosidivorans
KEGG pathway pgin00051
Organism: Panacibacter ginsenosidivorans (Prokaryotes > Bacteria > Bacteroidota > Panacibacter)
Derived from the reference map by orthology, which does not show that the pathway is active here.
Class: Metabolism > Carbohydrate metabolism

[GDP-Man biosynthesis, Fru-6P => GDP-Man (module M01000, complete in this genome)]
1) D-Fructose 6-phosphate <=> D-Mannose 6-phosphate. D-Mannose 6-phosphate <=> D-Fructose 6-phosphate (R00772, EC 5.3.1.8). Catalysed by mannose-6-phosphate isomerase: manA (FRZ67_15545).
2) D-Mannose 6-phosphate <=> D-Mannose 1-phosphate (R01818, EC 5.4.2.8). Catalysed by phosphomannomutase: glmM (FRZ67_00565).
3) D-Mannose 1-phosphate => GDP-mannose. GTP + D-Mannose 1-phosphate <=> Diphosphate + GDP-mannose (R00885, EC 2.7.7.13). Catalysed by mannose-1-phosphate guanylyltransferase: FRZ67_09260.

[GDP-L-Fuc biosynthesis, GDP-Man => GDP-L-Fuc (module M01016, complete in this genome)]
1) GDP-mannose => GDP-4-dehydro-6-deoxy-D-mannose. GDP-mannose <=> GDP-4-dehydro-6-deoxy-D-mannose + H2O (R00888, EC 4.2.1.47). Catalysed by GDPmannose 4,6-dehydratase: gmd (FRZ67_15055).
2) GDP-4-dehydro-6-deoxy-D-mannose => GDP-L-fucose. GDP-L-fucose + NADP+ <=> GDP-4-dehydro-6-deoxy-D-mannose + NADPH + H+ (R05692, EC 1.1.1.271). Catalysed by GDP-L-fucose synthase: FRZ67_15050.

[Further reactions]
* D-Fructose => D-Fructose 6-phosphate. ATP + D-Fructose <=> ADP + D-Fructose 6-phosphate (R00760, EC 2.7.1.4). Catalysed by fructokinase: FRZ67_12925.
* D-Fructose 6-phosphate => D-Fructose 1,6-bisphosphate. ATP + D-Fructose 6-phosphate <=> ADP + D-Fructose 1,6-bisphosphate (R00756, EC 2.7.1.11). Catalysed by 6-phosphofructokinase 1: pfkA (FRZ67_05135); 6-phosphofructokinase 2: FRZ67_00950.
* D-Fructose 1,6-bisphosphate => D-Fructose 6-phosphate. D-Fructose 1,6-bisphosphate + H2O <=> D-Fructose 6-phosphate + Orthophosphate (R00762, EC 3.1.3.11). Catalysed by fructose-1,6-bisphosphatase I: FRZ67_22400.
* D-Fructose 1,6-bisphosphate <=> D-Glyceraldehyde 3-phosphate. D-Fructose 1,6-bisphosphate <=> Glycerone phosphate + D-Glyceraldehyde 3-phosphate (R01068, EC 4.1.2.13). Catalysed by fructose-bisphosphate aldolase, class II: fbaA (FRZ67_20510); fructose-bisphosphate aldolase, class I: FRZ67_15965.
* D-Glyceraldehyde 3-phosphate <=> Glycerone phosphate (R01015, EC 5.3.1.1). Catalysed by triosephosphate isomerase (TIM): FRZ67_00350.
* D-Fructose => D-Fructose 1-phosphate. ATP + D-Fructose <=> ADP + D-Fructose 1-phosphate (R00866, EC 2.7.1.3). Catalysed by ketohexokinase: FRZ67_00760.
* D-Fructose 1-phosphate <=> Glycerone phosphate + D-Glyceraldehyde (R02568, EC 4.1.2.13). Catalysed by fructose-bisphosphate aldolase, class II: fbaA; fructose-bisphosphate aldolase, class I: FRZ67_15965.
* Fructan => D-Fructose. Fructan(n+1) + H2O <=> D-Fructose + Fructan(n) (R00879, EC 3.2.1.80). Catalysed by fructan beta-fructosidase: FRZ67_08280.
* L-Rhamnose <=> L-Rhamnulose (R02437, EC 5.3.1.14). Catalysed by L-rhamnose isomerase / sugar isomerase: FRZ67_18295.
* alpha-D-Glucose <=> D-Fructose (R00878, EC 5.3.1.5). Catalysed by xylose isomerase: xylA (FRZ67_00275).
* D-Sorbitol => alpha-D-Glucose. D-Sorbitol + Oxygen <=> alpha-D-Glucose + Hydrogen peroxide (R11620, EC 1.1.3.41). Catalysed by alditol oxidase: FRZ67_06325.
* D-Allose 6-phosphate <=> D-Allulose 6-phosphate (R09030, EC 5.3.1.6). Catalysed by ribose 5-phosphate isomerase B: rpiB (FRZ67_09235).
* L-Fucono-1,5-lactone => L-Fuconate. L-Fucono-1,5-lactone + H2O <=> L-Fuconate (R10689, EC 3.1.1.120). Catalysed by L-fucono-1,5-lactonase: FRZ67_19510.
* beta-L-Fucopyranose => L-Fucono-1,5-lactone. beta-L-Fucopyranose + NADP+ <=> L-Fucono-1,5-lactone + NADPH + H+ (R13105, EC 1.1.1.435). Catalysed by L-fucose dehydrogenase: FRZ67_19515.
* D-Mannitol 1-phosphate <=> Mannitol. D-Mannitol 1-phosphate + H2O <=> Mannitol + Orthophosphate (R02167, EC 3.1.3.22). Catalysed by mannitol-1-/sugar-/sorbitol-6-/2-deoxyglucose-6-phosphatase: hxpB (FRZ67_21080).

[Compounds on the reference map, across all species]
D-Fructose 6-phosphate; D-Fructose; GDP-mannose; Glycerone phosphate; D-Glyceraldehyde 3-phosphate; D-Mannose; (S)-Lactate; L-Sorbose; alpha-D-Glucose; D-Mannose 6-phosphate; GDP-L-fucose; D-Fructose 1,6-bisphosphate; Mannitol; (S)-Lactaldehyde; Mannan; L-Rhamnose; D-Glyceraldehyde; D-Mannose 1-phosphate; D-Mannitol 1-phosphate; beta-D-Fructose 2,6-bisphosphate; D-Sorbitol; L-Rhamnulose; GDP-D-mannuronate; L-Fucose; D-Fructose 1-phosphate; Sorbitol 6-phosphate; L-Fuculose 1-phosphate; L-Rhamnulose 1-phosphate; GDP-4-dehydro-6-deoxy-D-mannose; Fructan; D-Allose; L-Fuconate; L-Fuculose; (Alginate)n; L-Rhamnonate; L-Rhamnofuranose; 1,4-beta-D-Mannan; Sorbose 1-phosphate; D-Allose 6-phosphate; GDP-6-deoxy-D-talose; L-Fucose 1-phosphate; L-Rhamnono-1,4-lactone; GDP-6-deoxy-D-mannose; beta-D-Fructose 2-phosphate; 2-Dehydro-3-deoxy-L-fuconate; 2-Dehydro-3-deoxy-L-rhamnonate; (beta-D-Mannuronate)n; Oligouronide with 4-deoxy-alpha-L-erythro-hex-4-enopyranuronosyl group; ADP-mannose; 2-(alpha-D-Mannosyl)-3-phosphoglycerate; 2-O-(alpha-D-Mannosyl)-D-glycerate; L-Fucono-1,5-lactone; D-Allulose 6-phosphate; 2,4-Diketo-3-deoxy-L-fuconate; beta-L-Fucopyranose

[Modules complete in this genome]
* GDP-L-Fuc biosynthesis, GDP-Man => GDP-L-Fuc (M01016)
* GDP-Man biosynthesis, Fru-6P => GDP-Man (M01000)

[Related pathways]
* Glycolysis / Gluconeogenesis; Galactose metabolism; Ascorbate and aldarate metabolism; Amino sugar and nucleotide sugar metabolism; Pyruvate metabolism
